Organism: Cucumis sativus L.
Source: MapMan bin assignment (PLAZA 5.0)

Genes assigned to this bin (1):
- CsaV3_7G028910

MapMan bin: Protein translocation > peroxisome > importomer translocation system > receptor export system > Pex1-Pex6 subcomplex > component Pex6
Identifier: 23.4.1.5.1.2
Parent bin: Protein translocation > peroxisome > importomer translocation system > receptor export system > Pex1-Pex6 subcomplex
